Organism: Elizabethkingia argenteiflava. Proteins placed by automatic annotation (unreviewed entries).

Member: enoyl-[acyl-carrier-protein] reductase (NADH) (EC 1.3.1.9); trans-2-enoyl-CoA reductase (NAD(+)) (EC 1.3.1.44). Genes: fabV (GNY06_03960, A0A845PRV4)
  a 2,3-saturated acyl-[ACP] + NAD(+) = a (2E)-enoyl-[ACP] + NADH + H(+) [RHEA:10240]
  a 2,3-saturated acyl-CoA + NAD(+) = a (2E)-enoyl-CoA + NADH + H(+) [RHEA:18177]
Member: 3-oxoacyl-[acyl-carrier-protein] reductase (EC 1.1.1.100). Genes: fabG (GNY06_09335, A0A845PUR7)
  a (3R)-hydroxyacyl-[ACP] + NADP(+) = a 3-oxoacyl-[ACP] + NADPH + H(+) [RHEA:17397]
Member: beta-ketoacyl-[acyl-carrier-protein] synthase I (EC 2.3.1.41); beta-ketoacyl-[acyl-carrier-protein] synthase II (EC 2.3.1.179). Genes: fabF (GNY06_05625, A0A845PUV3), fabF (GNY06_07910, A0A845PWR6)
  a fatty acyl-[ACP] + malonyl-[ACP] + H(+) = a 3-oxoacyl-[ACP] + holo-[ACP] + CO2 [RHEA:22836]
  (9Z)-hexadecenoyl-[ACP] + malonyl-[ACP] + H(+) = 3-oxo-(11Z)-octadecenoyl-[ACP] + holo-[ACP] + CO2 [RHEA:55040]
Other members. Genes: accB (GNY06_07640, A0A845PTV9), acpP (GNY06_07915, A0A845PXW5)

Pathway: fatty acid biosynthesis (lipid metabolism) in Elizabethkingia argenteiflava.
